MapMan bin: RNA processing > RNA modification > histidine-tRNA maturation
Species: Coffea canephora
Database: MapMan bin assignment (PLAZA 5.0)
Identifier: 16.5.10
Parent bin: RNA processing > RNA modification
Child terms with annotated genes: RNA processing > RNA modification > histidine-tRNA maturation > histidine-tRNA guanylyltransferase (ICA) (1)

RNA processing > RNA modification > histidine-tRNA maturation > histidine-tRNA guanylyltransferase (ICA) (1):
- Cc07_g16490
